MapMan bin: Protein biosynthesis > organelle machinery > plastidial ribosome > plastidial ribosome-associated proteins
Species: Malus domestica
Database: MapMan bin assignment (PLAZA 5.0)
Identifier: 17.7.2.3
Parent bin: Protein biosynthesis > organelle machinery > plastidial ribosome
Child terms with annotated genes: Protein biosynthesis > organelle machinery > plastidial ribosome > plastidial ribosome-associated proteins > hibernation-promoting factor (PSRP1) (1); Protein biosynthesis > organelle machinery > plastidial ribosome > plastidial ribosome-associated proteins > ribosome biogenesis factor (PAC) (2); Protein biosynthesis > organelle machinery > plastidial ribosome > plastidial ribosome-associated proteins > ribosome biogenesis factor (CRASS) (1); Protein biosynthesis > organelle machinery > plastidial ribosome > plastidial ribosome-associated proteins > ribosome biogenesis factor (RsgA) (1); Protein biosynthesis > organelle machinery > plastidial ribosome > plastidial ribosome-associated proteins > ribosome biogenesis factor (CGL20) (2); Protein biosynthesis > organelle machinery > plastidial ribosome > plastidial ribosome-associated proteins > ribosome biogenesis factor (RBF1) (2); Protein biosynthesis > organelle machinery > plastidial ribosome > plastidial ribosome-associated proteins > ribosome biogenesis GTPase (RgbA) (1)

Protein biosynthesis > organelle machinery > plastidial ribosome > plastidial ribosome-associated proteins > hibernation-promoting factor (PSRP1) (1):
MD07G1298900

Protein biosynthesis > organelle machinery > plastidial ribosome > plastidial ribosome-associated proteins > ribosome biogenesis factor (PAC) (2):
- MD03G1268900
- MD11G1289700

Protein biosynthesis > organelle machinery > plastidial ribosome > plastidial ribosome-associated proteins > ribosome biogenesis factor (CRASS) (1):
- MD17G1039100

Protein biosynthesis > organelle machinery > plastidial ribosome > plastidial ribosome-associated proteins > ribosome biogenesis factor (RsgA) (1):
- MD13G1117100

Protein biosynthesis > organelle machinery > plastidial ribosome > plastidial ribosome-associated proteins > ribosome biogenesis factor (CGL20) (2):
- MD09G1211800
- MD02G1047200

Protein biosynthesis > organelle machinery > plastidial ribosome > plastidial ribosome-associated proteins > ribosome biogenesis factor (RBF1) (2):
MD00G1066800, MD10G1061600

Protein biosynthesis > organelle machinery > plastidial ribosome > plastidial ribosome-associated proteins > ribosome biogenesis GTPase (RgbA) (1):
MD11G1284900
